A KEGG organism pathway
Organism: Metapseudomonas furukawaii (Prokaryotes > Bacteria > other Gammaproteobacteria > Metapseudomonas)
Genes are placed on KEGG's reference pathway by orthology. The organism may not use every step.

Reactions
- D-Glucose 1-phosphate => UDP-glucose. UTP + D-Glucose 1-phosphate <=> Diphosphate + UDP-glucose (R00289, EC 2.7.7.9). Catalysed by UTP--glucose-1-phosphate uridylyltransferase: KF707C_27210.
- D-Glucose 1-phosphate <=> D-Glucose 6-phosphate (R08639, EC 5.4.2.2). Catalysed by phosphomannomutase / phosphoglucomutase: KF707C_55690.
- D-Glucose 1-phosphate => CDP-glucose. CTP + D-Glucose 1-phosphate <=> Diphosphate + CDP-glucose (R00956, EC 2.7.7.33). Catalysed by glucose-1-phosphate cytidylyltransferase: KF707C_40330.
- D-Glucose => D-Glucose 6-phosphate. ATP + D-Glucose <=> ADP + D-Glucose 6-phosphate (R00299, EC 2.7.1.2). Catalysed by glucokinase: KF707C_41860.
- D-Glucose 6-phosphate <=> D-Fructose 6-phosphate (R00771, EC 5.3.1.9). Catalysed by glucose-6-phosphate isomerase: KF707C_48930.
- Cellobiose => D-Glucose. Cellobiose + H2O <=> 2 D-Glucose (R00306, EC 3.2.1.21). Catalysed by beta-glucosidase: KF707C_23690.
- Cellodextrin => Cellobiose + D-Glucose. Cellodextrin + (n-2) H2O <=> (n-2) D-Glucose + Cellobiose (R02887, EC 3.2.1.21). Catalysed by beta-glucosidase: KF707C_23690.
- beta-D-Glucoside => D-Glucose. beta-D-Glucoside + H2O <=> D-Glucose + ROH (R03527, EC 3.2.1.21). Catalysed by beta-glucosidase: KF707C_23690.

This pathway is Starch and sucrose metabolism - Metapseudomonas furukawaii.
KEGG pathway pfuw00500
Class: Metabolism > Carbohydrate metabolism
